Methylglyoxal degradation in Monilinia laxa

Class: Secondary metabolite metabolism. Proteins placed by automatic annotation (unreviewed entries).

Sub-pathway: (R)-lactate from methylglyoxal
Step 2 of 2: hydroxyacylglutathione hydrolase (EC 3.1.2.6). Genes: EYC80_000200 (A0A5N6K9W4)
  an S-(2-hydroxyacyl)glutathione + H2O = a 2-hydroxy carboxylate + glutathione + H(+) [RHEA:21864]

Not placed at a step:
Other members. Genes: EYC80_009524 (A0A5N6JY33)
